glycine biosynthesis II in Hypericibacter adhaerens
Subsystem of Hypericibacter-adhaerens (paromita98/RECONSTRUCTION-OF-GENOME-SCALE-METABOLIC-MODEL), a genome-scale metabolic model of Hypericibacter adhaerens. It holds 10 reactions and 11 genes.

- Pyruvate + NAD + CoA → CO2 + NADH + Acetyl-CoA in the cytosol. pyruvate:NAD+ 2-oxidoreductase (CoA-acetylating) (EC 1.8.1.4, 1.6.4.3), encoded by NZ_CP042582_1_2492774_2493724 or NZ_CP042582_1_2495157_2496497 or NZ_CP042582_1_2497176_2498597 or NZ_CP042582_1_5228566_5227175 or NZ_CP042582_1_582489_583832.
- NAD + Glycine + Tetrahydrofolate → CO2 + NH3 + NADH + 5-10-Methylenetetrahydrofolate in the cytosol. glycine synthase (EC 1.4.4.2), encoded by (NZ_CP042582_1_884559_885899 and NZ_CP042582_1_885953_887389) or NZ_CP042582_1_2497176_2498597 or NZ_CP042582_1_2828131_2825822 or NZ_CP042582_1_5228566_5227175 or NZ_CP042582_1_582489_583832 or NZ_CP042582_1_883078_884154.
- NAD + Dihydrolipoamide ⇌ H+ + NADH + Lipoamide in the cytosol. Dihydrolipoamide:NAD+ oxidoreductase (EC 1.8.1.4, 1.6.4.3), encoded by NZ_CP042582_1_2497176_2498597 or NZ_CP042582_1_5228566_5227175 or NZ_CP042582_1_582489_583832.
- H+ + NAD + CoA + 2-Oxoadipate → CO2 + NADH + Glutaryl-CoA in the cytosol. 2-oxoadipate dehydrogenase complex (EC 1.2.4.2), encoded by NZ_CP042582_1_5233598_5230734 or NZ_CP042582_1_2497176_2498597 or NZ_CP042582_1_5228566_5227175 or NZ_CP042582_1_5230663_5229395 or NZ_CP042582_1_582489_583832.
- H2O + 5-10-Methenyltetrahydrofolate ⇌ H+ + 5-Formyltetrahydrofolate in the cytosol. S-Aminomethyldihydrolipoylprotein:(6S)-tetrahydrofolate aminomethyltransferase (ammonia-forming) (EC 2.1.2.10), encoded by NZ_CP042582_1_2828131_2825822 or NZ_CP042582_1_883078_884154.
- NAD + 2-Oxoglutarate + CoA → CO2 + NADH + Succinyl-CoA in the cytosol. 2-Oxoglutarate dehydrogenase complex (EC 1.2.4.2), encoded by NZ_CP042582_1_5233598_5230734 or NZ_CP042582_1_2497176_2498597 or NZ_CP042582_1_5228566_5227175 or NZ_CP042582_1_5230663_5229395 or NZ_CP042582_1_582489_583832.
- NAD + Dihydrolipoamide-E ⇌ H+ + NADH + Enzyme N6-(lipoyl)lysine in the cytosol. enzyme N6-(dihydrolipoyl)lysine:NAD+ oxidoreductase (EC 1.8.1.4, 1.6.4.3), encoded by NZ_CP042582_1_2497176_2498597 or NZ_CP042582_1_5228566_5227175 or NZ_CP042582_1_582489_583832.
- H+ + Glycine + Lipoylprotein ⇌ CO2 + S-Aminomethyldihydrolipoylprotein in the cytosol. glycine:lipoylprotein oxidoreductase (decarboxylating and acceptor-aminomethylating) (EC 1.4.4.2), encoded by NZ_CP042582_1_884559_885899 and NZ_CP042582_1_885953_887389.
- Tetrahydrofolate + S-Aminomethyldihydrolipoylprotein → NH3 + 5-10-Methylenetetrahydrofolate + Dihydrolipolprotein in the cytosol. S-aminomethyldihydrolipoylprotein:(6S)-tetrahydrofolate aminomethyltransferase (ammonia-forming) (EC 2.1.2.10), encoded by NZ_CP042582_1_2828131_2825822 or NZ_CP042582_1_883078_884154.
- NAD + Dihydrolipolprotein ⇌ H+ + NADH + Lipoylprotein in the cytosol. dihydrolipoylprotein:NAD+ oxidoreductase (EC 1.8.1.4, 1.6.4.3), encoded by NZ_CP042582_1_2497176_2498597 or NZ_CP042582_1_5228566_5227175 or NZ_CP042582_1_582489_583832.

Genes: NZ_CP042582_1_2492774_2493724, NZ_CP042582_1_2495157_2496497, NZ_CP042582_1_2497176_2498597, NZ_CP042582_1_5228566_5227175, NZ_CP042582_1_582489_583832, NZ_CP042582_1_884559_885899, NZ_CP042582_1_885953_887389, NZ_CP042582_1_2828131_2825822, NZ_CP042582_1_883078_884154, NZ_CP042582_1_5233598_5230734, NZ_CP042582_1_5230663_5229395